2127028.3 (emmamglass/ProbioticsAndWomensHealth): Folate biosynthesis
Organism: Candidatus Ornithobacterium hominis
14 reactions and 10 genes.
The model file names no subsystems; reactions are grouped by the subsystem or pathway that their identifiers have in BiGG, VMH, KEGG or MetaCyc, so a group may be only a fragment of its pathway.
The model names genes by KEGG entries, such as orh:Ornrh_0992. These are probably homologs, not this organism's own genes.

- H2O + GTP => Formamidopyrimidine nucleoside triphosphate + H+ in the cytosol. Gtp 8,9-Hydrolase (EC 3.5.4.16), encoded by orh:Ornrh_0992 or sns:VC03_04885.
- H2O + Formamidopyrimidine nucleoside triphosphate <=> 2,5-Diaminopyrimidine nucleoside triphosphate + Formate + H+ in the cytosol. Formamidopyrimidine Nucleoside Triphosphate Amidohydrolase (EC 3.5.4.16), encoded by orh:Ornrh_0992 or sns:VC03_04885.
- 2,5-Diaminopyrimidine nucleoside triphosphate <=> 2,5-Diamino-6-(5'-triphosphoryl-3',4'-trihydroxy-2'-oxopentyl)- amino-4-oxopyrimidine in the cytosol. 2,5-Diaminopyrimidine Nucleoside Triphosphate Mutase (EC 3.5.4.16), encoded by orh:Ornrh_0992 or sns:VC03_04885.
- 2,5-Diamino-6-(5'-triphosphoryl-3',4'-trihydroxy-2'-oxopentyl)- amino-4-oxopyrimidine => H2O + 7,8-Dihydroneopterin 3'-triphosphate in the cytosol. 2-Amino-4-Hydroxy-6-(Erythro-1,2,3-Trihydroxypropyl) Dihydropteridine Triphosphate Hydrolase (EC 3.5.4.16), encoded by orh:Ornrh_0992 or sns:VC03_04885.
- 7,8-Dihydroneopterin 3'-triphosphate + 3 H2O => Dihydroneopterin + 3 Phosphate + 2 H+ in the cytosol. 2-Amino-4-Hydroxy-6-(Erythro-1,2,3-Trihydroxypropyl) Dihydropteridine Triphosphate Phosphohydrolase (Alkaline Optimum) (EC 3.1.3.1), encoded by ctak:4412677_01013.
- Dihydroneopterin <=> Glycolaldehyde + 6-hydroxymethyl dihydropterin in the cytosol. Dihydroneopterin Aldolase (EC 4.1.2.25), encoded by cih:ATE47_12235.
- 6-hydroxymethyl dihydropterin + ATP <=> 2-Amino-4-hydroxy-6-hydroxymethyl-7-8-dihydropteridinediphosphate + AMP + 2 H+ in the cytosol. 2-amino-4-hydroxy-6-hydroxymethyldihydropteridine diphosphokinase (EC 2.7.6.3), encoded by orh:Ornrh_0866.
- ABEE + 2-Amino-4-hydroxy-6-hydroxymethyl-7-8-dihydropteridinediphosphate => Dihydropteroate + PPi in the cytosol. (2-amino-4-hydroxy-7,8-dihydropteridin-6-yl)methyl-diphosphate:4-aminobenzoate 2-amino-4-hydroxydihydropteridine-6-methenyltransferase (EC 2.5.1.15), encoded by orh:Ornrh_2106.
- ABEE + 6-hydroxymethyl dihydropterin <=> H2O + Dihydropteroate in the cytosol. 2-Amino-4-hydroxy-6-hydroxymethyl-7,8-dihydropteridine:4- (EC 2.5.1.15), encoded by orh:Ornrh_2106.
- ATP + L-Glutamate + Dihydropteroate => ADP + Phosphate + H+ + Dihydrofolate in the cytosol. 7,8-dihydrofolate synthetase (EC 6.3.2.12, 6.3.2.17), encoded by ebv:F0358_06755.
- 7,8-Dihydroneopterin 3'-triphosphate <=> 6-Pyruvoyltetrahydropterin + Triphosphate in the cytosol. 2-Amino-4-Hydroxy-6-(Erythro-1,2,3-Trihydroxypropyl) Dihydropteridine Triphosphate Lyase (EC 4.2.3.12), encoded by fbu:UJ101_01306.
- H2O + 7,8-Dihydroneopterin 3'-triphosphate <=> 2-amino-4-oxo-3,4,5,6,7,8-hexahydropteridine-6-carboxylate + H+ + Acetaldehyde + Triphosphate in the cytosol. 7,8-Dihydroneopterin 3'-Triphosphate Acetaldehyde-Lyase (6-Carboxy-5,6,7,8-Tetrahydropterin And Triphosphate-Forming) (EC 4.1.2.50), encoded by fbu:UJ101_01306.
- L-Glutamine + Chorismate <=> L-Glutamate + ADC in the cytosol. Aminodeoxychorismate Synthase (EC 2.6.1.85), encoded by orh:Ornrh_1812.
- ADC => ABEE + Pyruvate + H+ in the cytosol. Aminodeoxychorismate Lyase (EC 4.1.3.38), encoded by ctak:4412677_01632.